Glutamate metabolism in Mariprofundus micogutta ET2
Subsystem of EMBL GEMs Mariprofundus micogutta ET2, a genome-scale metabolic model of Mariprofundus micogutta ET2. It holds 4 reactions and 7 genes.
The model file names no subsystems; reactions are grouped by the subsystem or pathway that their identifiers have in BiGG, VMH, KEGG or MetaCyc, so a group may be only a fragment of its pathway.

- ATP + L-Glutamate + Ammonium → ADP + L-Glutamine + H+ + Phosphate in the cytosol. Glutamine synthetase (EC 6.3.1.2), encoded by WP_072658440.1.
- 2-Oxoglutarate + L-Glutamine + H+ + NADPH → 2 L-Glutamate + NADP+ in the cytosol. Glutamate synthase (NADPH) (EC 1.4.1.13), encoded by (WP_072659802.1 and WP_072660534.1) or (WP_072660198.1 and WP_072660199.1).
- L-Glutamate + H+ → 4-Aminobutanoate + CO2 in the cytosol. Glutamate Decarboxylase (EC 4.1.1.15), encoded by WP_072660575.1.
- L-Glutamate + H2O + NAD+ → 2-Oxoglutarate + H+ + NADH + Ammonium in the cytosol. Glutamate dehydrogenase  NAD (EC 1.4.1.4), encoded by WP_072659492.1.